glycolipid desaturation

Organism: Boechera stricta
Source: BstrictaCyc enzyme list, placed on PMN pathways by enzyme name (computationally predicted pathway/genome database)

Steps:
1. 1-18:1-2-16:0-monogalactosyldiacylglycerol + dioxygen + 2 reduced ferredoxin [iron-sulfur] cluster + 2 H+ => 1-18:2-2-16:0-monogalactosyldiacylglycerol + 2 H2O + 2 oxidized ferredoxin [iron-sulfur] cluster (EC 1.14.19.23; RXN-8294)
   no enzyme is linked to this step in the database
2. 1-18:2-2-16:0-monogalactosyldiacylglycerol + dioxygen + 2 reduced ferredoxin [iron-sulfur] cluster + 2 H+ => 1-18:3-2-16:0-monogalactosyldiacylglycerol + 2 H2O + 2 oxidized ferredoxin [iron-sulfur] cluster (EC 1.14.19.35; RXN-8295)
   no enzyme is linked to this step in the database
3. 1-18:3-2-16:0-monogalactosyldiacylglycerol + dioxygen + 2 reduced ferredoxin [iron-sulfur] cluster + 2 H+ => 1-18:3-2-16:1-monogalactosyldiacylglycerol + 2 H2O + 2 oxidized ferredoxin [iron-sulfur] cluster (EC 1.14.19.42; RXN-8307)
   enzyme: 1-18:3-2-16:0-monogalactosyldiacylglycerol desaturase, encoded by Bostr.28625s0105, Bostr.28625s0107
4. 1-18:2-2-16:0-monogalactosyldiacylglycerol + dioxygen + 2 reduced ferredoxin [iron-sulfur] cluster + 2 H+ => 1-18:2-2-16:1-monogalactosyldiacylglycerol + 2 H2O + 2 oxidized ferredoxin [iron-sulfur] cluster (EC 1.14.19.42; RXN-8304)
   enzyme: 1-18:2-2-16:0-monogalactosyldiacylglycerol desaturase, encoded by Bostr.24513s0083, Bostr.28625s0104, Bostr.28625s0105, Bostr.28625s0107, Bostr.25219s0320, Bostr.25219s0321, Bostr.25219s0350, Bostr.25219s0351, Bostr.25219s0352
   follows step 1
5. 1-18:1-2-16:0-monogalactosyldiacylglycerol + dioxygen + 2 reduced ferredoxin [iron-sulfur] cluster + 2 H+ => 1-18:1-2-16:1-monogalactosyldiacylglycerol + 2 H2O + 2 oxidized ferredoxin [iron-sulfur] cluster (EC 1.14.19.42; RXN-1728)
   enzyme: 1-18:1-2-16:0-monogalactosyldiacylglycerol desaturase, encoded by Bostr.24513s0083, Bostr.28625s0104, Bostr.28625s0105, Bostr.28625s0107, Bostr.25219s0320, Bostr.25219s0321, Bostr.25219s0350, Bostr.25219s0351, Bostr.25219s0352
6. 1-18:1-2-16:1-monogalactosyldiacylglycerol + dioxygen + 2 reduced ferredoxin [iron-sulfur] cluster + 2 H+ => 1-18:2-2-16:1-monogalactosyldiacylglycerol + 2 H2O + 2 oxidized ferredoxin [iron-sulfur] cluster (EC 1.14.19.23; RXN-8296)
   no enzyme is linked to this step in the database
7. 1-18:2-2-16:1-monogalactosyldiacylglycerol + dioxygen + 2 reduced ferredoxin [iron-sulfur] cluster + 2 H+ => 1-18:3-2-16:1-monogalactosyldiacylglycerol + 2 H2O + 2 oxidized ferredoxin [iron-sulfur] cluster (EC 1.14.19.35; RXN-8297)
   no enzyme is linked to this step in the database
   follows step 4
8. 1-18:3-2-16:1-monogalactosyldiacylglycerol + dioxygen + 2 reduced ferredoxin [iron-sulfur] cluster + 2 H+ => 1-18:3-2-16:2-monogalactosyldiacylglycerol + 2 H2O + 2 oxidized ferredoxin [iron-sulfur] cluster (EC 1.14.19.23; RXN-8308)
   no enzyme is linked to this step in the database
   follows step 3
9. 1-18:1-2-16:1-monogalactosyldiacylglycerol + dioxygen + 2 reduced ferredoxin [iron-sulfur] cluster + 2 H+ => 1-18:1-2-16:2-monogalactosyldiacylglycerol + 2 H2O + 2 oxidized ferredoxin [iron-sulfur] cluster (EC 1.14.19.23; RXN-8302)
   no enzyme is linked to this step in the database
   follows step 5
10. 1-18:1-2-16:2-monogalactosyldiacylglycerol + dioxygen + 2 reduced ferredoxin [iron-sulfur] cluster + 2 H+ => 1-18:2-2-16:2-monogalactosyldiacylglycerol + 2 H2O + 2 oxidized ferredoxin [iron-sulfur] cluster (EC 1.14.19.23; RXN-8298)
   no enzyme is linked to this step in the database
11. 1-18:2-2-16:2-monogalactosyldiacylglycerol + dioxygen + 2 reduced ferredoxin [iron-sulfur] cluster + 2 H+ => 1-18:3-2-16:2-monogalactosyldiacylglycerol + 2 H2O + 2 oxidized ferredoxin [iron-sulfur] cluster (EC 1.14.19.35; RXN-8299)
   no enzyme is linked to this step in the database
12. 1-18:3-2-16:2-monogalactosyldiacylglycerol + dioxygen + 2 reduced ferredoxin [iron-sulfur] cluster + 2 H+ => 1-18:3-2-16:3-monogalactosyldiacylglycerol + 2 H2O + 2 oxidized ferredoxin [iron-sulfur] cluster (EC 1.14.19.35; RXN-8309)
   no enzyme is linked to this step in the database
   follows step 8
13. 1-18:1-2-16:2-monogalactosyldiacylglycerol + dioxygen + 2 reduced ferredoxin [iron-sulfur] cluster + 2 H+ => 1-18:1-2-16:3-monogalactosyldiacylglycerol + 2 H2O + 2 oxidized ferredoxin [iron-sulfur] cluster (EC 1.14.19.35; RXN-8303)
   no enzyme is linked to this step in the database
   follows step 9
14. 1-18:1-2-16:3-monogalactosyldiacylglycerol + dioxygen + 2 reduced ferredoxin [iron-sulfur] cluster + 2 H+ => 1-18:2-2-16:3-monogalactosyldiacylglycerol + 2 H2O + 2 oxidized ferredoxin [iron-sulfur] cluster (EC 1.14.19.23; RXN-8300)
   no enzyme is linked to this step in the database
15. 1-18:2-2-16:1-monogalactosyldiacylglycerol + dioxygen + 2 reduced ferredoxin [iron-sulfur] cluster + 2 H+ => 1-18:2-2-16:2-monogalactosyldiacylglycerol + 2 H2O + 2 oxidized ferredoxin [iron-sulfur] cluster (EC 1.14.19.23; RXN-8305)
   no enzyme is linked to this step in the database
   follows step 4
16. 1-18:2-2-16:2-monogalactosyldiacylglycerol + dioxygen + 2 reduced ferredoxin [iron-sulfur] cluster + 2 H+ => 1-18:2-2-16:3-monogalactosyldiacylglycerol + 2 H2O + 2 oxidized ferredoxin [iron-sulfur] cluster (EC 1.14.19.35; RXN-8306)
   no enzyme is linked to this step in the database
   follows step 10
17. 1-18:2-2-16:3-monogalactosyldiacylglycerol + dioxygen + 2 reduced ferredoxin [iron-sulfur] cluster + 2 H+ => 1-18:3-2-16:3-monogalactosyldiacylglycerol + 2 H2O + 2 oxidized ferredoxin [iron-sulfur] cluster (EC 1.14.19.35; RXN-8301)
   no enzyme is linked to this step in the database
   follows step 14
18. 1-18:2-2-18:2-monogalactosyldiacylglycerol + dioxygen + 2 reduced ferredoxin [iron-sulfur] cluster + 2 H+ => 1-18:3-2-18:2-monogalactosyldiacylglycerol + 2 H2O + 2 oxidized ferredoxin [iron-sulfur] cluster (EC 1.14.19.35; RXN-8366)
   no enzyme is linked to this step in the database
19. 1-18:3-2-18:2-monogalactosyldiacylglycerol + dioxygen + 2 reduced ferredoxin [iron-sulfur] cluster + 2 H+ => 1-18:3-2-18:3-monogalactosyldiacylglycerol + 2 H2O + 2 oxidized ferredoxin [iron-sulfur] cluster (EC 1.14.99.35; RXN-8369)
   no enzyme is linked to this step in the database
20. 1-18:2-2-18:2-monogalactosyldiacylglycerol + dioxygen + 2 reduced ferredoxin [iron-sulfur] cluster + 2 H+ => 1-18:2-2-18:3-monogalactosyldiacylglycerol + 2 H2O + 2 oxidized ferredoxin [iron-sulfur] cluster (EC 1.14.19.35; RXN-8367)
   no enzyme is linked to this step in the database
21. 1-18:2-2-18:3-monogalactosyldiacylglycerol + dioxygen + 2 reduced ferredoxin [iron-sulfur] cluster + 2 H+ => 1-18:3-2-18:3-monogalactosyldiacylglycerol + 2 H2O + 2 oxidized ferredoxin [iron-sulfur] cluster (EC 1.14.19.35; RXN-8368)
   no enzyme is linked to this step in the database
22. 1-18:1-2-16:0-digalactosyldiacylglycerol + dioxygen + 2 reduced ferredoxin [iron-sulfur] cluster + 2 H+ => 1-18:2-2-16:0-digalactosyldiacylglycerol + 2 H2O + 2 oxidized ferredoxin [iron-sulfur] cluster (EC 1.14.19.23; RXN-8363)
   no enzyme is linked to this step in the database
23. 1-18:2-2-16:0-digalactosyldiacylglycerol + dioxygen + a reduced two electron carrier => 1-18:3-2-16:0-digalactosyldiacylglycerol + 2 H2O + an oxidized electron carrier (EC 1.14.19.35; RXN-8364)
   no enzyme is linked to this step in the database
24. 1-18:2-2-18:2-digalactosyldiacylglycerol + dioxygen + 2 reduced ferredoxin [iron-sulfur] cluster + 2 H+ => 1-18:2-2-18:3-digalactosyldiacylglycerol + 2 H2O + 2 oxidized ferredoxin [iron-sulfur] cluster (EC 1.14.19.35; RXN-8313)
   no enzyme is linked to this step in the database
25. 1-18:2-2-18:3-digalactosyldiacylglycerol + dioxygen + 2 reduced ferredoxin [iron-sulfur] cluster + 2 H+ => 1-18:3-2-18:3-digalactosyldiacylglycerol + 2 H2O + 2 oxidized ferredoxin [iron-sulfur] cluster (EC 1.14.19.35; RXN-8314)
   no enzyme is linked to this step in the database
26. 1-18:2-2-18:2-digalactosyldiacylglycerol + dioxygen + 2 reduced ferredoxin [iron-sulfur] cluster + 2 H+ => 1-18:3-2-18:2-digalactosyldiacylglycerol + 2 H2O + 2 oxidized ferredoxin [iron-sulfur] cluster (EC 1.14.19.35; RXN-8310)
   no enzyme is linked to this step in the database
27. 1-18:3-2-18:2-digalactosyldiacylglycerol + dioxygen + 2 reduced ferredoxin [iron-sulfur] cluster + 2 H+ => 1-18:3-2-18:3-digalactosyldiacylglycerol + 2 H2O + 2 oxidized ferredoxin [iron-sulfur] cluster (EC 1.14.19.35; RXN-8311)
   no enzyme is linked to this step in the database
28. 1-16:0-2-18:2-digalactosyldiacylglycerol + dioxygen + 2 reduced ferredoxin [iron-sulfur] cluster + 2 H+ => 1-16:0-2-18:3-digalactosyldiacylglycerol + 2 H2O + 2 oxidized ferredoxin [iron-sulfur] cluster (EC 1.14.19.35; RXN-8365)
   no enzyme is linked to this step in the database

Genes (9): Bostr.28625s0105, Bostr.28625s0107, Bostr.24513s0083, Bostr.28625s0104, Bostr.25219s0320, Bostr.25219s0321, Bostr.25219s0350, Bostr.25219s0351, Bostr.25219s0352

Identifier: PWY-782
Synonyms: fatty acid desaturation; polyunsaturated glycolipid biosynthesis
Pathway class: Glycolipid Biosynthesis
Linked pathways: 1-18:2-2-18:2-monogalactosyldiacylglycerol -> galactolipid biosynthesis I; 1-16:0-2-18:2-digalactosyldiacylglycerol -> galactolipid biosynthesis I; 1-18:1-2-16:0-digalactosyldiacylglycerol -> galactolipid biosynthesis I; 1-18:2-2-18:2-digalactosyldiacylglycerol -> galactolipid biosynthesis I; 1-18:1-2-16:0-monogalactosyldiacylglycerol -> galactolipid biosynthesis I
Evidence in the reference record: computational

Summary (from the reference record of this pathway):
Fatty acids constitute a major component of plant membranes in the form of glycerolipids, mainly phosphoglycerolipids and glycosylglycerolipids. The majority of them have C16 or C18 carbon chains and are attached to the sn-1 and sn-2 positions of the glycerol backbone. In Arabidopsis, the major fatty acids are C16:0, C16:1, C16:2, C16:3, C18:1, C18:2, and C18:3. Unsaturated fatty acids are significant to membrane functions such as photosynthesis and cold tolerance. C16:3 and C18:3 together make up more than 90% of the fatty acid content of monogalactosyldiacylglycerol (MGDG), a major glycosylglycerolipid of leaf chloroplast membranes. C18:1 is desaturated from C18:0 in the form of stearoyl-ACP (oleate biosynthesis I (plants)) and is subsequently incorporated into glycerolipids. The rest of the unsaturated fatty acids, C16:1, C16:2, C16:3, C18:2 and C18:3, on the other hand, are desaturated from C16:0 or C18:1 after C16:0 and C18:1 are incorporated into glycerolipids. These latter desaturation processes are catalyzed by membrane-bound fatty acid desaturases, and occur in chloroplasts and ER. Fatty acid desaturation is best studied in Arabidopsis using desaturase mutants. The depicted glycosylglyceride desaturation pathway illustrates the biosynthesis of 18:3-16:3-MGDG and 18:3-18:3-DGDG, the two most abundant glycosylglycerolipid found in chloroplast membranes. It is noteworthy that desaturation occurs on both sn-1 and sn-2 acyl chains, and that the order of the desaturation steps on one chain versus the other is not known. Here, all the possible steps are presented.
